Propanoyl-CoA degradation in Rhizobacter terrae

Class: Metabolic intermediate metabolism. Proteins placed by automatic annotation (unreviewed entries).

Sub-pathway: succinyl-CoA from propanoyl-CoA
Step 1 of 3: propionyl-CoA carboxylase (EC 6.4.1.3). Genes: accC (DZC73_02235, A0A3N7J4Z0)
  propanoyl-CoA + hydrogencarbonate + ATP = (S)-methylmalonyl-CoA + ADP + phosphate + H(+) [RHEA:23720]
